Araha.3287s0010 targets
Arabidopsis halleri, PlantRegMap

Method: promoter motif matches that lie in conserved elements or pass the FunTFBS conservation filter

Targets with a functional binding site (FunTFBS) (58):
Araha.1971s0015, Araha.5367s0003, Araha.10789s0009, Araha.17389s0001, Araha.35580s0002, Araha.14813s0004, Araha.8008s0007, Araha.19012s0004, Araha.0265s0001, Araha.69001s0001, Araha.6605s0007, Araha.28740s0003, Araha.4747s0013, Araha.15883s0002, Araha.1654s0005, Araha.18444s0003, Araha.5406s0003, Araha.1612s0021, Araha.14227s0011, Araha.0028s0012, Araha.7989s0003, Araha.1514s0004, Araha.41373s0002, Araha.1084s0014, Araha.5900s0002,
Araha.12075s0002, Araha.18996s0001, Araha.4024s0002, Araha.40568s0001, Araha.0722s0001, Araha.6174s0028, Araha.29128s0003, Araha.24867s0012, Araha.26638s0002, Araha.16776s0002, Araha.13516s0010, Araha.0293s0001, Araha.3806s0018, Araha.9061s0008, Araha.6174s0021, Araha.13532s0012, Araha.12776s0003, Araha.6929s0002, Araha.9462s0004, Araha.1159s0010, Araha.5150s0003, Araha.14933s0008, Araha.1744s0006, Araha.48675s0012, Araha.1435s0001,
Araha.3691s0003, Araha.3974s0010, Araha.20049s0003, Araha.6174s0018, Araha.1871s0004, Araha.1101s0008, Araha.2415s0005, Araha.11372s0004

Targets with a motif in a conserved element (131):
Araha.0098s0001, Araha.0098s0002, Araha.0253s0009, Araha.0321s0006, Araha.0382s0003, Araha.0391s0007, Araha.0436s0001, Araha.0503s0010, Araha.0550s0030, Araha.0602s0014, Araha.0602s0025, Araha.0626s0007, Araha.0626s0008, Araha.0722s0004, Araha.0881s0016, Araha.0898s0001, Araha.0898s0011, Araha.0971s0021, Araha.10230s0011, Araha.10310s0007, Araha.10593s0001, Araha.10862s0009, Araha.11265s0002, Araha.1138s0014, Araha.1138s0015,
Araha.1138s0024, Araha.1145s0004, Araha.11630s0005, Araha.11630s0006, Araha.1164s0012, Araha.11756s0312, Araha.12146s0007, Araha.12581s0004, Araha.12732s0003, Araha.12817s0004, Araha.12857s0002, Araha.13184s0014, Araha.13184s0015, Araha.13291s0007, Araha.13516s0018, Araha.14088s0007, Araha.14704s0002, Araha.15447s0005, Araha.15483s0005, Araha.15609s0001, Araha.15705s0006, Araha.1610s0014, Araha.1615s0012, Araha.16804s0016, Araha.17303s0001,
Araha.1826s0003, Araha.18525s0001, Araha.1857s0001, Araha.19000s0003, Araha.19208s0001, Araha.19286s0002, Araha.19411s0001, Araha.2112s0001, Araha.2112s0007, Araha.2163s0008, Araha.2214s0010, Araha.2296s0009, Araha.22999s0004, Araha.2321s0007, Araha.23444s0005, Araha.23444s0006, Araha.24071s0004, Araha.24071s0005, Araha.24854s0001, Araha.24952s0001, Araha.25486s0001, Araha.25971s0004, Araha.27186s0005, Araha.2756s0001, Araha.2779s0008,
Araha.29924s0003, Araha.30022s0004, Araha.3034s0045, Araha.3105s0044, Araha.3134s0017, Araha.3147s0012, Araha.32204s0002, Araha.3284s0022, Araha.3353s0003, Araha.3353s0004, Araha.33615s0001, Araha.3362s0025, Araha.3405s0002, Araha.34834s0006, Araha.35000s0002, Araha.35014s0003, Araha.38495s0002, Araha.4262s0012, Araha.4309s0005, Araha.43517s0003, Araha.4414s0021, Araha.44914s0001, Araha.4590s0004, Araha.4647s0017, Araha.5020s0003,
Araha.50753s0004, Araha.5372s0002, Araha.5498s0015, Araha.5506s0009, Araha.5715s0016, Araha.5855s0005, Araha.5892s0002, Araha.6102s0001, Araha.6236s0007, Araha.6308s0005, Araha.6424s0018, Araha.6604s0005, Araha.6616s0006, Araha.6790s0010, Araha.6837s0006, Araha.6840s0001, Araha.7283s0002, Araha.7283s0008, Araha.7283s0009, Araha.7562s0003, Araha.7837s0023, Araha.8372s0001, Araha.8490s0006, Araha.8600s0001, Araha.8755s0004,
Araha.8792s0001, Araha.9570s0012, Araha.9585s0004, Araha.9764s0015, Araha.9891s0004, Araha.9941s0009
